Gut microbiome atlas model msp_1987: Sulfur metabolism
Organism: unclassified Muribaculaceae (metagenomic species pangenome msp_1987)
4 reactions.
The model file names no subsystems; reactions are grouped by the subsystem or pathway that their identifiers have in BiGG, VMH, KEGG or MetaCyc, so a group may be only a fragment of its pathway.

1. 3'-Phospho-5'-adenylyl sulfate 3'(2')-phosphohydrolase, EC 3.1.3.7
   H2O + 3-phosphoadenylylsulfate => Phosphate + H+ + APS  (cytosol)

2. Sulfur:oxygen oxidoreductase, EC 1.13.11.18
   H2O + O2 + S => H+ + Sulfite  (cytosol)

3. hydrogen-sulfide:NADP+ oxidoreductase, EC 1.8.1.2, 1.8.2.2
   3 NADPH + 4 H+ + Sulfite => 3 H2O + 3 NADP + H2S  (cytosol)

4. adenosine 3',5'-bisphosphate,sulfite:oxidized-thioredoxin oxidoreductase, EC 1.8.4.8
   3-phosphoadenylylsulfate + trdrd => Adenosine 3-5-bisphosphate + Sulfite + trdox  (cytosol)